Ethanolamine degradation in Mycolicibacterium aurum

Class: Amine and polyamine degradation. Proteins placed by automatic annotation (unreviewed entries).

Member: ethanolamine ammonia-lyase (EC 4.3.1.7). Genes: eutB (NCTC10437_03070, A0A448IT12), eutC (NCTC10437_03071, A0A448ITB5)
  ethanolamine = acetaldehyde + NH4(+) [RHEA:15313]
